One subsystem of Gut microbiome atlas model msp_1841, a genome-scale metabolic model of unclassified Alistipes (metagenomic species pangenome msp_1841): 10 reactions.
The model file names no subsystems; reactions are grouped by the subsystem or pathway that their identifiers have in BiGG, VMH, KEGG or MetaCyc, so a group may be only a fragment of its pathway.

reaction | equation | compartment | EC | gene rule | PMID
(R)-2-Methyl-3-oxopropanoyl-CoA CoA-carbonylmutase | L-methylmalonyl-CoA <=> Succinyl-CoA | cytosol | 5.4.99.2 | - | -
L-Leucine:2-oxoglutarate aminotransferase | 2-Oxoglutarate + L-Leucine <=> L-Glutamate + 4MOP | cytosol | 2.6.1.42, 2.6.1.6, 2.6.1.67 | - | -
L-Valine:2-oxoglutarate aminotransferase | 2-Oxoglutarate + L-Valine <=> L-Glutamate + 3-Methyl-2-oxobutanoate | cytosol | 2.6.1.42, 2.6.1.6 | - | -
L-Isoleucine:2-oxoglutarate aminotransferase | 2-Oxoglutarate + L-Isoleucine <=> L-Glutamate + 3MOP | cytosol | 2.6.1.42 | - | -
Propanoyl-CoA:carbon-dioxide ligase (ADP-forming) | ATP + Propionyl-CoA + H2CO3 => ADP + Phosphate + H+ + D-methylmalonyl-CoA | cytosol | 6.4.1.3 | - | -
(R)-2-Methyl-3-oxopropanoyl-CoA 2-epimerase | L-methylmalonyl-CoA <=> D-methylmalonyl-CoA | cytosol | 5.1.99.1 | - | -
3-Hydroxyisopentyl-CoA hydro-lyase | 3-Hydroxyisovaleryl-CoA => H2O + Dimethylacryloyl-CoA | cytosol | 4.2.1.17 | - | -
3-Methylbutanoyl-CoA:(acceptor) 2,3-oxidoreductase | FADH2 + Dimethylacryloyl-CoA => FAD + Isovaleryl-CoA | cytosol | 1.3.99.3, 1.3.99.10 | - | -
(2S,3S)-3-Hydroxy-2-methylbutanoyl-CoA hydro-liase | 2-methyl-3-hydroxy-butyryl-CoA <=> H2O + Tiglyl-CoA | cytosol | 4.2.1.17 | - | -
(S)-3-Hydroxyisobutyryl-CoA hydro-lyase | H2O + Methacrylyl-CoA <=> (S)-3-Hydroxyisobutyryl-CoA | cytosol | 4.2.1.17 | - | -

Subsystem: Valine, leucine and isoleucine degradation